A KEGG organism pathway
Organism: Paracoccus suum (Prokaryotes > Bacteria > Alphaproteobacteria > Paracoccus)
The steps and any description are KEGG's general ones. This genome's genes are matched to them by orthology.
Only part of this genome's gene assignments is listed here.

## Reaction sequence 1
1. GTP => (8S)-3',8-Cyclo-7,8-dihydroguanosine 5'-triphosphate. GTP + S-Adenosyl-L-methionine + Reduced acceptor <=> (8S)-3',8-Cyclo-7,8-dihydroguanosine 5'-triphosphate + 5'-Deoxyadenosine + L-Methionine + Acceptor (R09394, EC 4.1.99.22). Catalysed by GTP 3',8-cyclase: DRW48_07795.
2. (8S)-3',8-Cyclo-7,8-dihydroguanosine 5'-triphosphate => Precursor Z. (8S)-3',8-Cyclo-7,8-dihydroguanosine 5'-triphosphate + H2O <=> Precursor Z + Diphosphate (R11372, EC 4.6.1.17). Catalysed by cyclic pyranopterin monophosphate synthase: moaC (DRW48_09205).
3. Precursor Z => Molybdopterin. Precursor Z + 2 Thiocarboxy-[sulfur-carrier protein] <=> Molybdopterin + 2 Sulfur-carrier protein (R09395, EC 2.8.1.12). Catalysed by molybdopterin synthase catalytic subunit: DRW48_02945.
4. Molybdopterin => Adenylated molybdopterin. ATP + Molybdopterin <=> Diphosphate + Adenylated molybdopterin (R09726, EC 2.7.7.75). Catalysed by molybdopterin adenylyltransferase: DRW48_01340.
5. Adenylated molybdopterin => Molybdoenzyme molybdenum cofactor. Adenylated molybdopterin + Molybdate <=> Molybdoenzyme molybdenum cofactor + AMP + H2O (R09735, EC 2.10.1.1). Catalysed by molybdopterin molybdotransferase: DRW48_09200.

## Reaction sequence 2 (genes listed for only part of it)
1. GTP => Formamidopyrimidine nucleoside triphosphate. GTP + H2O <=> Formamidopyrimidine nucleoside triphosphate (R00428, EC 3.5.4.16). Catalysed by GTP cyclohydrolase IB: DRW48_07315.
2. Formamidopyrimidine nucleoside triphosphate => 2,5-Diaminopyrimidine nucleoside triphosphate. Formamidopyrimidine nucleoside triphosphate + H2O <=> 2,5-Diaminopyrimidine nucleoside triphosphate + Formate (R05046, EC 3.5.4.16). Catalysed by GTP cyclohydrolase IB: DRW48_07315.
3. 2,5-Diaminopyrimidine nucleoside triphosphate <=> 2,5-Diamino-6-(5'-triphosphoryl-3',4'-trihydroxy-2'-oxopentyl)-amino-4-oxopyrimidine (R05048, EC 3.5.4.16). Catalysed by GTP cyclohydrolase IB: DRW48_07315.
4. 2,5-Diamino-6-(5'-triphosphoryl-3',4'-trihydroxy-2'-oxopentyl)-amino-4-oxopyrimidine => 7,8-Dihydroneopterin 3'-triphosphate. 7,8-Dihydroneopterin 3'-triphosphate + H2O <=> 2,5-Diamino-6-(5'-triphosphoryl-3',4'-trihydroxy-2'-oxopentyl)-amino-4-oxopyrimidine (R04639, EC 3.5.4.16). Catalysed by GTP cyclohydrolase IB: DRW48_07315.
5. 7,8-Dihydroneopterin 3'-triphosphate => Dihydroneopterin phosphate. Reaction R04638.
6. Dihydroneopterin phosphate => 7,8-Dihydroneopterin. Reaction R04621.
7. 7,8-Dihydroneopterin => 6-(Hydroxymethyl)-7,8-dihydropterin. 7,8-Dihydroneopterin <=> Glycolaldehyde + 6-(Hydroxymethyl)-7,8-dihydropterin (R03504, EC 4.1.2.25). Catalysed by 7,8-dihydroneopterin aldolase/epimerase/oxygenase: DRW48_10115.
8. 6-(Hydroxymethyl)-7,8-dihydropterin => 6-Hydroxymethyl-7,8-dihydropterin diphosphate. ATP + 6-(Hydroxymethyl)-7,8-dihydropterin <=> AMP + 6-Hydroxymethyl-7,8-dihydropterin diphosphate (R03503, EC 2.7.6.3). Catalysed by 2-amino-4-hydroxy-6-hydroxymethyldihydropteridine diphosphokinase: folK (DRW48_06850).
9. From the product of step 7: 6-(Hydroxymethyl)-7,8-dihydropterin => Dihydropteroate. 6-(Hydroxymethyl)-7,8-dihydropterin + 4-Aminobenzoate <=> Dihydropteroate + H2O (R03066, EC 2.5.1.15). Catalysed by dihydropteroate synthase: folP (DRW48_12945).
10. From the product of step 8: 6-Hydroxymethyl-7,8-dihydropterin diphosphate => Dihydropteroate. 6-Hydroxymethyl-7,8-dihydropterin diphosphate + 4-Aminobenzoate <=> Diphosphate + Dihydropteroate (R03067, EC 2.5.1.15). Catalysed by dihydropteroate synthase: folP.
11. Dihydropteroate => Dihydrofolate. ATP + Dihydropteroate + L-Glutamate <=> ADP + Orthophosphate + Dihydrofolate (R02237, EC 6.3.2.12, 6.3.2.17). Catalysed by dihydrofolate synthase / folylpolyglutamate synthase: DRW48_01705.
12. Dihydrofolate <=> Tetrahydrofolate. Reaction R00936 or R00939.

## Further reactions
- GTP => 2,5-Diamino-6-(5-phospho-D-ribosylamino)pyrimidin-4(3H)-one. GTP + 4 H2O <=> Formate + 2,5-Diamino-6-(5-phospho-D-ribosylamino)pyrimidin-4(3H)-one + 2 Orthophosphate (R00425, EC 3.5.4.25). Catalysed by GTP cyclohydrolase II: ribA (DRW48_04505); 3,4-dihydroxy 2-butanone 4-phosphate synthase / GTP cyclohydrolase II: ribB (DRW48_12345).
- 7,8-Dihydroneopterin => 7,8-Dihydroxanthopterin. 7,8-Dihydroneopterin + Oxygen <=> 7,8-Dihydroxanthopterin + Formate + Glycolaldehyde (R11037, EC 1.13.11.81). Catalysed by 7,8-dihydroneopterin aldolase/epimerase/oxygenase: DRW48_10115.
- 7,8-Dihydroneopterin <=> 7,8-Dihydromonapterin (R11073, EC 5.1.99.8). Catalysed by 7,8-dihydroneopterin aldolase/epimerase/oxygenase: DRW48_10115.
- Tetrahydrofolate <=> THF-L-glutamate. ATP + Tetrahydrofolate + L-Glutamate <=> ADP + Orthophosphate + THF-L-glutamate (R00942, EC 6.3.2.17). Catalysed by dihydrofolate synthase / folylpolyglutamate synthase: DRW48_01705.
- 4a-Hydroxytetrahydrobiopterin => Dihydrobiopterin. 4a-Hydroxytetrahydrobiopterin <=> Dihydrobiopterin + H2O (R04734, EC 4.2.1.96). Catalysed by 4a-hydroxytetrahydrobiopterin dehydratase: DRW48_01725.
- Molybdoenzyme molybdenum cofactor => Guanylyl molybdenum cofactor. Molybdoenzyme molybdenum cofactor + GTP <=> Guanylyl molybdenum cofactor + Diphosphate (R11581, EC 2.7.7.77). Catalysed by molybdenum cofactor guanylyltransferase: mobA (DRW48_04560).
- Molybdoenzyme molybdenum cofactor => Cytidylyl molybdenum cofactor. Molybdoenzyme molybdenum cofactor + CTP <=> Cytidylyl molybdenum cofactor + Diphosphate (R11582, EC 2.7.7.76). Catalysed by molybdenum cofactor cytidylyltransferase: DRW48_14255.
- THF-polyglutamate <=> THF-polyglutamate. ATP + THF-polyglutamate(n) + L-Glutamate <=> ADP + Orthophosphate + THF-polyglutamate(n+1) (R04241, EC 6.3.2.17). Catalysed by dihydrofolate synthase / folylpolyglutamate synthase: DRW48_01705.

This pathway is Folate biosynthesis - Paracoccus suum.
KEGG pathway pars00790
Class: Metabolism > Metabolism of cofactors and vitamins

## Modules complete in this genome
- Molybdenum cofactor biosynthesis, GTP => molybdenum cofactor (M00880)
